Binding and Uptake of Ligands by Scavenger Receptors

Organism: Plasmodium falciparum
Source: Reactome R-PFA-2173782; GO: receptor-mediated endocytosis (GO:0006898)

Inferred computationally, by protein orthology, from the curated human pathway; names of forms and residue numbers follow that pathway's proteins.

Parent pathway: Vesicle-mediated transport
Child pathways:
- Scavenging by Class B Receptors

References, PMID: 19659436, 19388903, 218198, 15904923, 16511968

Participating genes (sub-pathways included) (2): PF3D7_1202900, PF3D7_1407000